Target: Tasp1
Organism: Rattus norvegicus (translated from human by orthology)
Evidence: text mining, prediction, high-throughput screens or automatic expansion of pathway diagrams; not curated as such by hand
Identifier: A6HQL8

Text-mined or predicted regulation:
- Transcription factors without a cited paper, each regulates transcription of Tasp1: A0A8I5ZMQ8, A6IHU9, Egr1, Fos, Foxa1, Gata3, Tfap2c, Tp53 [PAZAR, DoRothEA confidence D]; Ets1 [JASPAR, PAZAR, DoRothEA confidence C]; Gata2 [HOCOMOCO, PAZAR, DoRothEA confidence C]; Max, Zeb1 [ENCODE-proximal]